MapMan bin: External stimuli response > symbiont > symbiosis signalling pathway > symbiosis factor (VAPYRIN)
Species: Aegilops tauschii
Database: MapMan bin assignment (PLAZA 5.0)
Identifier: 26.10.1.10
Parent bin: External stimuli response > symbiont > symbiosis signalling pathway

Genes assigned to this bin (1):
- AET4Gv20021700
